Glycolysis / Gluconeogenesis - Mixta calida
KEGG pathway pcd00010
Organism: Mixta calida (Prokaryotes > Bacteria > Enterobacteria > Mixta)
The steps and any description are KEGG's general ones. This genome's genes are matched to them by orthology.
Class: Metabolism > Carbohydrate metabolism

Glycolysis is the process of converting glucose into pyruvate and generating small amounts of ATP (energy) and NADH (reducing power). It is a central pathway that produces important precursor metabolites: six-carbon compounds of glucose-6P and fructose-6P and three-carbon compounds of glycerone-P, glyceraldehyde-3P, glycerate-3P, phosphoenolpyruvate, and pyruvate. Acetyl-CoA, another important precursor metabolite, is produced by oxidative decarboxylation of pyruvate. When the enzyme genes of this pathway are examined in completely sequenced genomes, the reaction steps of three-carbon compounds from glycerone-P to pyruvate form a conserved core module, which is found in almost all organisms and which sometimes contains operon structures in bacterial genomes. Gluconeogenesis is a synthesis pathway of glucose from noncarbohydrate precursors. It is essentially a reversal of glycolysis with minor variations of alternative paths.

Glycolysis (Embden-Meyerhof pathway), glucose => pyruvate (module M00001, complete in this genome):
1. alpha-D-Glucose => alpha-D-Glucose 6-phosphate. ATP + alpha-D-Glucose <=> ADP + alpha-D-Glucose 6-phosphate (R01786, EC 2.7.1.2). Catalysed by glucokinase: C2E16_14975.
2. alpha-D-Glucose 6-phosphate <=> D-Fructose 6-phosphate (R13199, EC 5.3.1.9). Catalysed by glucose-6-phosphate isomerase: C2E16_19215.
3. D-Fructose 6-phosphate => D-Fructose 1,6-bisphosphate. ATP + D-Fructose 6-phosphate <=> ADP + D-Fructose 1,6-bisphosphate (R00756, EC 2.7.1.11). Catalysed by 6-phosphofructokinase 1: pfkA (C2E16_20110).
4. D-Fructose 1,6-bisphosphate <=> Glycerone phosphate + D-Glyceraldehyde 3-phosphate (R01068, EC 4.1.2.13). Catalysed by fructose-bisphosphate aldolase, class II: C2E16_17240; fructose-bisphosphate aldolase, class I: C2E16_13850.
5. Glycerone phosphate <=> D-Glyceraldehyde 3-phosphate. D-Glyceraldehyde 3-phosphate <=> Glycerone phosphate (R01015, EC 5.3.1.1). Catalysed by triosephosphate isomerase (TIM): C2E16_20095.
6. D-Glyceraldehyde 3-phosphate <=> 3-Phospho-D-glyceroyl phosphate. D-Glyceraldehyde 3-phosphate + Orthophosphate + NAD+ <=> 3-Phospho-D-glyceroyl phosphate + NADH + H+ (R01061, EC 1.2.1.12). Catalysed by glyceraldehyde 3-phosphate dehydrogenase (phosphorylating): C2E16_11410.
7. 3-Phospho-D-glyceroyl phosphate <=> 3-Phospho-D-glycerate. ATP + 3-Phospho-D-glycerate <=> ADP + 3-Phospho-D-glyceroyl phosphate (R01512, EC 2.7.2.3). Catalysed by phosphoglycerate kinase: C2E16_17245.
8. 3-Phospho-D-glycerate <=> 2-Phospho-D-glycerate. 2-Phospho-D-glycerate <=> 3-Phospho-D-glycerate (R01518, EC 5.4.2.11). Catalysed by 2,3-bisphosphoglycerate-dependent phosphoglycerate mutase: C2E16_06690; 2,3-bisphosphoglycerate-dependent phosphoglycerate mutase: C2E16_03895.
9. 2-Phospho-D-glycerate <=> Phosphoenolpyruvate. 2-Phospho-D-glycerate <=> Phosphoenolpyruvate + H2O (R00658, EC 4.2.1.11). Catalysed by enolase 1/2/3: C2E16_16700.
10. Phosphoenolpyruvate => Pyruvate. ATP + Pyruvate <=> ADP + Phosphoenolpyruvate (R00200, EC 2.7.1.40). Catalysed by pyruvate kinase: pyk (C2E16_12420).

Gluconeogenesis, oxaloacetate => fructose-6P (module M00003, complete in this genome):
1. Oxaloacetate => Phosphoenolpyruvate. ATP + Oxaloacetate <=> ADP + Phosphoenolpyruvate + CO2 (R00341, EC 4.1.1.49). Catalysed by phosphoenolpyruvate carboxykinase (ATP): pckA (C2E16_01830).
2. Phosphoenolpyruvate <=> 2-Phospho-D-glycerate. Reaction R00658 (C2E16_16700), as in step 9 of module M00001.
3. 2-Phospho-D-glycerate <=> 3-Phospho-D-glycerate. Reaction R01518 (C2E16_06690, C2E16_03895), as in step 8 of module M00001.
4. 3-Phospho-D-glycerate <=> 3-Phospho-D-glyceroyl phosphate. Reaction R01512 (C2E16_17245), as in step 7 of module M00001.
5. 3-Phospho-D-glyceroyl phosphate <=> D-Glyceraldehyde 3-phosphate. Reaction R01061 (C2E16_11410), as in step 6 of module M00001.
6. D-Glyceraldehyde 3-phosphate <=> Glycerone phosphate. Reaction R01015 (C2E16_20095), as in step 5 of module M00001.
7. Glycerone phosphate + D-Glyceraldehyde 3-phosphate <=> D-Fructose 1,6-bisphosphate. Reaction R01068 (C2E16_17240, C2E16_13850), as in step 4 of module M00001.
8. D-Fructose 1,6-bisphosphate => D-Fructose 6-phosphate. D-Fructose 1,6-bisphosphate + H2O <=> D-Fructose 6-phosphate + Orthophosphate (R00762, EC 3.1.3.11). Catalysed by fructose-1,6-bisphosphatase II: glpX (C2E16_20070); fructose-1,6-bisphosphatase I: C2E16_18340.

Pyruvate oxidation, pyruvate => acetyl-CoA (module M00307, complete in this genome):
1. Pyruvate + Thiamin diphosphate => 2-(alpha-Hydroxyethyl)thiamine diphosphate. Pyruvate + Thiamin diphosphate <=> 2-(alpha-Hydroxyethyl)thiamine diphosphate + CO2 (R00014, EC 1.2.4.1). Catalysed by pyruvate dehydrogenase E1 component: aceE (C2E16_04365).
2. 2-(alpha-Hydroxyethyl)thiamine diphosphate + Enzyme N6-(lipoyl)lysine <=> [Dihydrolipoyllysine-residue acetyltransferase] S-acetyldihydrolipoyllysine + Thiamin diphosphate (R03270, EC 1.2.4.1). Catalysed by pyruvate dehydrogenase E1 component: aceE.
3. [Dihydrolipoyllysine-residue acetyltransferase] S-acetyldihydrolipoyllysine <=> Acetyl-CoA + Enzyme N6-(dihydrolipoyl)lysine. Acetyl-CoA + Enzyme N6-(dihydrolipoyl)lysine <=> CoA + [Dihydrolipoyllysine-residue acetyltransferase] S-acetyldihydrolipoyllysine (R02569, EC 2.3.1.12). Catalysed by pyruvate dehydrogenase E2 component (dihydrolipoyllysine-residue acetyltransferase): aceF (C2E16_04370).
  Alternative to steps 1-3: Pyruvate => Acetyl-CoA. Pyruvate + CoA + NAD+ <=> Acetyl-CoA + CO2 + NADH + H+ (R00209, EC 1.2.1.104). Catalysed by pyruvate dehydrogenase E1 component: aceE; dihydrolipoyl dehydrogenase: lpdA (C2E16_04375); pyruvate dehydrogenase E2 component (dihydrolipoyllysine-residue acetyltransferase): aceF.
4. Enzyme N6-(dihydrolipoyl)lysine <=> Enzyme N6-(lipoyl)lysine. Enzyme N6-(dihydrolipoyl)lysine + NAD+ <=> Enzyme N6-(lipoyl)lysine + NADH + H+ (R07618, EC 1.8.1.4). Catalysed by dihydrolipoyl dehydrogenase: lpdA.

Further reactions:
  alpha-D-Glucose <=> beta-D-Glucose (R01602, EC 5.1.3.3). Catalysed by aldose 1-epimerase: galM (C2E16_06695).
  beta-D-Glucose => beta-D-Glucose 6-phosphate. ATP + beta-D-Glucose <=> ADP + beta-D-Glucose 6-phosphate (R01600, EC 2.7.1.2). Catalysed by glucokinase: C2E16_14975.
  alpha-D-Glucose 6-phosphate <=> beta-D-Glucose 6-phosphate (R02739, EC 5.1.3.15, 5.3.1.9). Catalysed by glucose-6-phosphate 1-epimerase: C2E16_11415; glucose-6-phosphate isomerase: C2E16_19215.
  alpha-D-Glucose 6-phosphate <=> beta-D-Fructose 6-phosphate (R02740, EC 5.3.1.9). Catalysed by glucose-6-phosphate isomerase: C2E16_19215.
  Pyruvate <=> Phosphoenolpyruvate. ATP + Pyruvate + H2O <=> AMP + Phosphoenolpyruvate + Orthophosphate (R00199, EC 2.7.9.2). Catalysed by pyruvate, water dikinase: C2E16_09835.
  Acetate => Acetyl-CoA. ATP + Acetate + CoA <=> AMP + Diphosphate + Acetyl-CoA (R00235, EC 6.2.1.1). Catalysed by acetyl-CoA synthetase: acs (C2E16_18915).
  Acetaldehyde <=> Acetate. Acetaldehyde + NADP+ + H2O <=> Acetate + NADPH + H+ (R00711, EC 1.2.1.-). Catalysed by aldehyde dehydrogenase: C2E16_09190.
  Ethanol <=> Acetaldehyde. Ethanol + NADP+ <=> Acetaldehyde + NADPH + H+ (R00746, EC 1.1.1.2). Catalysed by alcohol/geraniol dehydrogenase (NADP+): C2E16_08980; alcohol dehydrogenase (NADP+): C2E16_05345, C2E16_19075.
  Ethanol <=> Acetaldehyde. Ethanol + NAD+ <=> Acetaldehyde + NADH + H+ (R00754, EC 1.1.1.1). Catalysed by S-(hydroxymethyl)glutathione dehydrogenase / alcohol dehydrogenase: C2E16_14030; acetaldehyde dehydrogenase / alcohol dehydrogenase: C2E16_11290; alcohol dehydrogenase, propanol-preferring: C2E16_01265.
  D-Glucose 1-phosphate => alpha-D-Glucose. D-Glucose 1-phosphate + H2O <=> alpha-D-Glucose + Orthophosphate (R00947, EC 3.1.3.10). Catalysed by glucose-1-phosphatase: C2E16_07815; glucose-1-phosphatase: C2E16_20410.
  D-Glucose 1-phosphate <=> alpha-D-Glucose 6-phosphate (R00959, EC 5.4.2.2). Catalysed by phosphoglucomutase: C2E16_06445.
  D-Glucose => alpha-D-Glucose 6-phosphate. Protein N(pi)-phospho-L-histidine + D-Glucose <=> Protein histidine + alpha-D-Glucose 6-phosphate (R02738, EC 2.7.1.199). Catalysed by sugar PTS system EIIA component: C2E16_15125; glucose PTS system EIICB or EIICBA component: C2E16_08345; maltose/glucose PTS system EIICB component: C2E16_11035; glucose PTS system EIICBA or EIICB component: C2E16_18715.
  Salicin => Salicin 6-phosphate. Protein N(pi)-phospho-L-histidine + Salicin <=> Protein histidine + Salicin 6-phosphate (R04394, EC 2.7.1.-). Catalysed by sugar PTS system EIIA component: C2E16_15125.
  Salicin 6-phosphate => beta-D-Glucose 6-phosphate. Salicin 6-phosphate + H2O <=> Salicyl alcohol + beta-D-Glucose 6-phosphate (R05134, EC 3.2.1.86). Catalysed by 6-phospho-beta-glucosidase: C2E16_03220, C2E16_10665, C2E16_14910, C2E16_17055, C2E16_17150.
  Arbutin => Arbutin 6-phosphate. Protein N(pi)-phospho-L-histidine + Arbutin <=> Protein histidine + Arbutin 6-phosphate (R05132, EC 2.7.1.-). Catalysed by sugar PTS system EIIA component: C2E16_15125.
  Arbutin 6-phosphate => beta-D-Glucose 6-phosphate. Arbutin 6-phosphate + H2O <=> Hydroquinone + beta-D-Glucose 6-phosphate (R05133, EC 3.2.1.86). Catalysed by 6-phospho-beta-glucosidase: C2E16_03220, C2E16_10665, C2E16_14910, C2E16_17055, C2E16_17150.
  Ethanol => Acetaldehyde. Ethanol + Ubiquinone <=> Acetaldehyde + Ubiquinol (R09479, EC 1.1.5.5). Catalysed by alcohol dehydrogenase (quinone), cytochrome c subunit: C2E16_18865.

Compounds on the reference map, across all species:
Pyruvate; Acetyl-CoA; D-Glucose; Acetate; Oxaloacetate; Thiamin diphosphate; Phosphoenolpyruvate; Acetaldehyde; D-Fructose 6-phosphate; D-Glucose 1-phosphate; Glycerone phosphate; D-Glyceraldehyde 3-phosphate; (S)-Lactate; 3-Phospho-D-glycerate; beta-D-Glucose; 3-Phospho-D-glyceroyl phosphate; alpha-D-Glucose; D-Fructose 1,6-bisphosphate; Ethanol; 2-Phospho-D-glycerate; alpha-D-Glucose 6-phosphate; 2,3-Bisphospho-D-glycerate; beta-D-Glucose 6-phosphate; Salicin; 2-(alpha-Hydroxyethyl)thiamine diphosphate; Arbutin; Arbutin 6-phosphate; Salicin 6-phosphate; Enzyme N6-(lipoyl)lysine; Enzyme N6-(dihydrolipoyl)lysine; [Dihydrolipoyllysine-residue acetyltransferase] S-acetyldihydrolipoyllysine

Modules complete in this genome:
  Glycolysis, core module involving three-carbon compounds (M00002)
  Gluconeogenesis, oxaloacetate => fructose-6P (M00003)
  Glycolysis (Embden-Meyerhof pathway), glucose => pyruvate (M00001)
  Pyruvate oxidation, pyruvate => acetyl-CoA (M00307)

Related pathways:
  Citrate cycle (TCA cycle); Pentose phosphate pathway; Starch and sucrose metabolism; Pyruvate metabolism; Propanoate metabolism; Carbon fixation by Calvin cycle
